L-leucine biosynthesis in Ligilactobacillus pobuzihii

Class: Amino-acid biosynthesis. Proteins placed by automatic annotation (unreviewed entries).

Sub-pathway: L-leucine from 3-methyl-2-oxobutanoate
Step 4 of 4: branched-chain-amino-acid transaminase (EC 2.6.1.42). Genes: IV66_GL000838 (A0A0R2L1X2)
  L-leucine + 2-oxoglutarate = 4-methyl-2-oxopentanoate + L-glutamate [RHEA:18321]
  L-isoleucine + 2-oxoglutarate = (S)-3-methyl-2-oxopentanoate + L-glutamate [RHEA:24801]
  L-valine + 2-oxoglutarate = 3-methyl-2-oxobutanoate + L-glutamate [RHEA:24813]
